A KEGG organism pathway
Organism: Bifidobacterium thermophilum (Prokaryotes > Bacteria > Actinomycetota > Bifidobacterium)
Genes are placed on KEGG's reference pathway by orthology. The organism may not use every step.

[Genes]
  D805_0730: preprotein translocase subunit SecA [K03070; EC 7.4.2.8]
  secE (D805_1528): preprotein translocase subunit SecE [K03073]
  secG (D805_1073): preprotein translocase subunit SecG [K03075]
  secY (D805_1431): preprotein translocase subunit SecY [K03076]
  D805_0332: signal peptidase I [K03100; EC 3.4.21.89]
  D805_0582: lipoprotein signal peptidase [K03101; EC 3.4.23.36]
  D805_0303: signal recognition particle protein [K03106; EC 3.6.5.4]
  D805_0198: fused signal recognition particle receptor [K03110]
  D805_1052: preprotein translocase subunit YajC [K03210]
  D805_1843: YidC/Oxa1 family membrane protein insertase [K03217]

The pathway described above: Protein export - Bifidobacterium thermophilum
KEGG pathway btp03060
Class: Genetic Information Processing > Folding, sorting and degradation
